EMBL GEMs Alcanivorax hongdengensis A 11 3: Central Metabolism
Organism: Alcanivorax hongdengensis A 11 3
5 reactions and 3 genes.
The model file names no subsystems; reactions are grouped by the subsystem or pathway that their identifiers have in BiGG, VMH, KEGG or MetaCyc, so a group may be only a fragment of its pathway.

- FAD + Glycerol 3-phosphate -> Dihydroxyacetone phosphate + FADH2 in the cytosol. Glycerol-3-phosphate dehydrogenase (FAD) (EC 1.1.99.5), encoded by WP_008929274.1.
- H+ + NADPH + Succinic semialdehyde <-> Gamma-hydroxybutyrate + NADP+ in the cytosol. Gamma-hydroxybutyrate dehydrogenase (NADPH) (EC 1.1.1.-, 1.1.1.), no gene assigned.
- Gamma-hydroxybutyrate + Succinyl-CoA <-> Succinate + 4-Hydroxybutanoyl-CoA in the cytosol. 3-oxoacid CoA-transferase (Succinyl-CoA: 4-hydroxybutanoate), encoded by WP_008930542.1.
- Acetoacetate + Succinyl-CoA -> Acetoacetyl-CoA + Succinate in the cytosol. 3-oxoacid CoA-transferase (Succinyl-CoA: acetoacetate) (EC 2.8.3.5), encoded by WP_008930542.1.
- Vinylacetyl-CoA <-> Crotonoyl-CoA in the cytosol. Vinylacetyl-CoA Delta-isomerase (EC 5.3.3.3), encoded by WP_008928424.1.

Genes: WP_008929274.1, WP_008930542.1, WP_008928424.1